Pathway: Vitamin B6 metabolism - Sedimentibacter sp. zth1
KEGG pathway sedz00750
Organism: Sedimentibacter sp. zth1 (Prokaryotes > Bacteria > other Bacillota > Sedimentibacter)
Projected from a reference pathway through KEGG orthologs, so not all of it need apply to this organism.
Class: Metabolism > Metabolism of cofactors and vitamins

Reactions
- Pyridoxal => Pyridoxal phosphate. ATP + Pyridoxal <=> ADP + Pyridoxal phosphate (R00174, EC 2.7.1.35). Catalysed by pyridoxine kinase: JYG23_03965.
- Pyridoxine => Pyridoxine phosphate. ATP + Pyridoxine <=> ADP + Pyridoxine phosphate (R01909, EC 2.7.1.35). Catalysed by pyridoxine kinase: JYG23_03965.
- Pyridoxamine => Pyridoxamine phosphate. ATP + Pyridoxamine <=> ADP + Pyridoxamine phosphate (R02493, EC 2.7.1.35). Catalysed by pyridoxine kinase: JYG23_03965.
